Bacterial secretion system - Caloramator sp. E03
KEGG pathway cale03070
Organism: Caloramator sp. E03 (Prokaryotes > Bacteria > Clostridia > Caloramator)
The steps and any description are KEGG's general ones. This genome's genes are matched to them by orthology.
Class: Environmental Information Processing > Membrane transport

Gram-negative bacteria secrete a wide range of proteins whose functions include biogenesis of organelles, such as pilli and flagella, nutrient acquisition, virulence, and efflux of drugs and other toxins. Six distinct secretion systems have been shown to mediate protein export through the inner and outer membranes of Gram-negative bacteria. These pathways are highly conserved throughout the Gram-negative bacterial species. In Gram-positive bacteria, secreted proteins are commonly translocated across the single membrane by the Sec pathway or the two-arginine (Tat) pathway.

Genes
FDN13_02800: type II secretion system protein [K02456]
secD (FDN13_03225): protein translocase subunit SecD [K03072]
secF (FDN13_03220): protein translocase subunit SecF [K03074]
secE (FDN13_09000): preprotein translocase subunit SecE [K03073]
secG (FDN13_13640): preprotein translocase subunit SecG [K03075]
secY (FDN13_09180): preprotein translocase subunit SecY [K03076]
yajC (FDN13_03245): preprotein translocase subunit YajC [K03210]
yidC (FDN13_07700): membrane protein insertase YidC [K03217]
secA (FDN13_09565): preprotein translocase subunit SecA [K03070; EC 7.4.2.8]
ftsY (FDN13_00240): signal recognition particle-docking protein FtsY [K03110]
FDN13_00250: signal recognition particle protein [K03106; EC 3.6.5.4]
